CoA synthesis in Murdochiella massiliensis CSUR P1987
Subsystem of AGORA2 Murdochiella massiliensis CSUR P1987, a genome-scale metabolic model of Murdochiella massiliensis CSUR P1987, version 2.01. It holds 8 reactions and 4 genes.
Reactions are grouped by the subsystem they have in other AGORA2 strains.

1. acyl-carrier protein synthase, EC 2.7.8.7
   apoprotein + Coenzyme A => acyl carrier protein + proton + adenosine 3,5-bismonophosphate(4-)  (cytoplasm)
   MetaNetX MNXR81542

2. Pantothenate Kinase, EC 2.7.1.33
   ATP + (R)-Pantothenate => D-4-Phosphopantothenate + ADP + proton  (cytoplasm)
   Genes: BN3910_RS01695
   Rhea 16376; KEGG R03018; MetaNetX MNXR103050

3. Phosphopantothenate-Cysteine Ligase, EC 6.3.2.-, 6.3.2.5
   D-4-Phosphopantothenate + ATP + L-cysteine => N-((R)-4-Phosphopantothenoyl)-L-cysteine + AMP + proton + Diphosphate  (cytoplasm)
   Genes: BN3910_RS01860
   Rhea 25159; KEGG R04230; MetaNetX MNXR103120

4. Phosphopantothenoylcysteine Decarboxylase, EC 4.1.1.36
   N-((R)-4-Phosphopantothenoyl)-L-cysteine + proton => Carbon dioxide + Pantetheine 4-phosphate  (cytoplasm)
   Genes: BN3910_RS01860
   Rhea 16796; KEGG R03269; MetaNetX MNXR103098

5. Phosphopantetheine Adenylyltransferase (Ec 2.7.7.3)
   ATP + proton + Pantetheine 4-phosphate => Dephospho-CoA + Diphosphate  (cytoplasm)
   Genes: BN3910_RS01940
   MetaNetX MNXR4514

6. Dephospho Coenzyme A Kinase, EC 2.7.1.24
   ATP + Dephospho-CoA => ADP + Coenzyme A + proton  (cytoplasm)
   Genes: BN3910_RS01335
   Rhea 18248; KEGG R00130; MetaNetX MNXR97762

7. ATP:Pantothenate 4-Phosphotransferase, EC 2.7.1.33
   ATP + pantetheine <=> ADP + proton + Pantetheine 4-phosphate  (cytoplasm)
   Genes: BN3910_RS01695
   MetaNetX MNXR5843

8. (R)-4-Phosphopantothenate:L-Cysteine Ligase Ec:6.3.2.5
   D-4-Phosphopantothenate + CTP + L-cysteine => N-((R)-4-Phosphopantothenoyl)-L-cysteine + CMP + proton + Diphosphate  (cytoplasm)
   Genes: BN3910_RS01860
   MetaNetX MNXR4400

Genes: BN3910_RS01335, BN3910_RS01695, BN3910_RS01860, BN3910_RS01940